Solute transport > carrier-mediated transport > APC superfamily > NCS-2 family
Helianthus annuus, MapMan bin assignment (PLAZA 5.0)

Identifier: 24.2.3.3
Parent bin: Solute transport > carrier-mediated transport > APC superfamily
Child terms with annotated genes: Solute transport > carrier-mediated transport > APC superfamily > NCS-2 family > purine transporter (AZG) (3); Solute transport > carrier-mediated transport > APC superfamily > NCS-2 family > solute transporter (NAT) (17)

Solute transport > carrier-mediated transport > APC superfamily > NCS-2 family > purine transporter (AZG) (3):
HanXRQChr04g0100741, HanXRQChr10g0290881, HanXRQChr07g0203601

Solute transport > carrier-mediated transport > APC superfamily > NCS-2 family > solute transporter (NAT) (17):
HanXRQChr02g0036181, HanXRQChr04g0116121, HanXRQChr05g0155521, HanXRQChr07g0188781, HanXRQChr07g0197771, HanXRQChr08g0209011, HanXRQChr08g0234241, HanXRQChr09g0268151, HanXRQChr10g0285871, HanXRQChr10g0290781, HanXRQChr10g0306581, HanXRQChr12g0371311, HanXRQChr12g0373641, HanXRQChr14g0452011, HanXRQChr15g0479921, HanXRQChr16g0503621, HanXRQChr17g0535471
